Biosynthesis of unsaturated fatty acids - Brettanomyces bruxellensis
KEGG pathway bbrx01040
Organism: Brettanomyces bruxellensis (Eukaryotes > Fungi > Ascomycetes > Pichiomycetes)
Genes are placed on KEGG's reference pathway by orthology. The organism may not use every step.
Class: Metabolism > Lipid metabolism

beta-Oxidation, peroxisome, VLCFA (module M00861, partly present)
1. (6Z,9Z,12Z,15Z,18Z,21Z)-Tetracosahexaenoyl-CoA => (2E,6Z,9Z,12Z,15Z,18Z,21Z)-Tetracosaheptaenoyl-CoA. (6Z,9Z,12Z,15Z,18Z,21Z)-Tetracosahexaenoyl-CoA + Oxygen <=> (2E,6Z,9Z,12Z,15Z,18Z,21Z)-Tetracosaheptaenoyl-CoA + Hydrogen peroxide (R07934, EC 1.3.3.6). Catalysed by acyl-CoA oxidase: BRETT_002165.
2. (2E,6Z,9Z,12Z,15Z,18Z,21Z)-Tetracosaheptaenoyl-CoA => (3R,6Z,9Z,12Z,15Z,18Z,21Z)-3-Hydroxytetracosahexaenoyl-CoA. Reaction R07935. No gene is listed for this step.
3. (3R,6Z,9Z,12Z,15Z,18Z,21Z)-3-Hydroxytetracosahexaenoyl-CoA => (6Z,9Z,12Z,15Z,18Z,21Z)-3-Oxotetracosahexaenoyl-CoA. Reaction R07936. No gene is listed for this step.
4. (6Z,9Z,12Z,15Z,18Z,21Z)-3-Oxotetracosahexaenoyl-CoA => (4Z,7Z,10Z,13Z,16Z,19Z)-Docosahexaenoyl-CoA. (4Z,7Z,10Z,13Z,16Z,19Z)-Docosahexaenoyl-CoA + Acetyl-CoA <=> CoA + (6Z,9Z,12Z,15Z,18Z,21Z)-3-Oxotetracosahexaenoyl-CoA (R07937, EC 2.3.1.16). Catalysed by acetyl-CoA acyltransferase 1: BRETT_000554.
5. New starting compound: (6Z,9Z,12Z,15Z,18Z)-Tetracosapentaenoyl-CoA => (2E,6Z,9Z,12Z,15Z,18Z)-Tetracosahexaenoyl-CoA. (6Z,9Z,12Z,15Z,18Z)-Tetracosapentaenoyl-CoA + Oxygen <=> (2E,6Z,9Z,12Z,15Z,18Z)-Tetracosahexaenoyl-CoA + Hydrogen peroxide (R07950, EC 1.3.3.6). Catalysed by acyl-CoA oxidase: BRETT_002165.
6. (2E,6Z,9Z,12Z,15Z,18Z)-Tetracosahexaenoyl-CoA => (3R,6Z,9Z,12Z,15Z,18Z)-3-Hydroxytetracosapentaenoyl-CoA. Reaction R07951. No gene is listed for this step.
7. (3R,6Z,9Z,12Z,15Z,18Z)-3-Hydroxytetracosapentaenoyl-CoA => (6Z,9Z,12Z,15Z,18Z)-3-Oxotetracosapentaenoyl-CoA. Reaction R07952. No gene is listed for this step.
8. (6Z,9Z,12Z,15Z,18Z)-3-Oxotetracosapentaenoyl-CoA => (4Z,7Z,10Z,13Z,16Z)-Docosapentaenoyl-CoA. (4Z,7Z,10Z,13Z,16Z)-Docosapentaenoyl-CoA + Acetyl-CoA <=> CoA + (6Z,9Z,12Z,15Z,18Z)-3-Oxotetracosapentaenoyl-CoA (R07953, EC 2.3.1.16). Catalysed by acetyl-CoA acyltransferase 1: BRETT_000554.

Further reactions
  Palmitoyl-CoA => 3-Oxostearoyl-CoA + CO2 + CoA. Malonyl-CoA + Palmitoyl-CoA <=> 3-Oxostearoyl-CoA + CoA + CO2 (R07758, EC 2.3.1.199). Catalysed by fatty acid elongase 2: ELO2 (BRETT_003288); fatty acid elongase 3: ELO3 (BRETT_002242).
  3-Oxostearoyl-CoA + NADPH + H+ => NADP+ + 3-Hydroxyoctadecanoyl-CoA. 3-Oxostearoyl-CoA + NADPH + H+ <=> 3-Hydroxyoctadecanoyl-CoA + NADP+ (R07759, EC 1.1.1.330). Catalysed by 17beta-estradiol 17-dehydrogenase / very-long-chain 3-oxoacyl-CoA reductase: BRETT_002857.
  3-Hydroxyoctadecanoyl-CoA => (2E)-Octadecenoyl-CoA. 3-Hydroxyoctadecanoyl-CoA <=> (2E)-Octadecenoyl-CoA + H2O (R07760, EC 4.2.1.134). Catalysed by very-long-chain (3R)-3-hydroxyacyl-CoA dehydratase: BRETT_001992.
  NADPH + H+ + (2E)-Octadecenoyl-CoA => Stearoyl-CoA. (2E)-Octadecenoyl-CoA + NADPH + H+ <=> Stearoyl-CoA + NADP+ (R07761, EC 1.3.1.93). Catalysed by very-long-chain enoyl-CoA reductase: BRETT_001603.
  Stearoyl-CoA => Oleoyl-CoA. Stearoyl-CoA + 2 Ferrocytochrome b5 + Oxygen + 2 H+ <=> Oleoyl-CoA + 2 Ferricytochrome b5 + 2 H2O (R02222, EC 1.14.19.1). Catalysed by stearoyl-CoA desaturase (Delta-9 desaturase): BRETT_001312, BRETT_002264.
  Links Oleoyl-CoA and Linoleoyl-CoA. Oleoyl-CoA + 2 Ferrocytochrome b5 + Oxygen + 2 H+ <=> Linoleoyl-CoA + 2 Ferricytochrome b5 + 2 H2O (R11043, EC 1.14.19.6). Catalysed by omega-6 fatty acid desaturase / acyl-lipid omega-6 desaturase (Delta-12 desaturase): BRETT_002981.
  Palmitoyl-CoA => Palmitoleoyl-CoA. Palmitoyl-CoA + 2 Ferrocytochrome b5 + Oxygen + 2 H+ <=> Palmitoleoyl-CoA + 2 Ferricytochrome b5 + 2 H2O (R12173, EC 1.14.19.1). Catalysed by stearoyl-CoA desaturase (Delta-9 desaturase): BRETT_001312, BRETT_002264.

Modules complete in this genome
  Fatty acid elongation in endoplasmic reticulum (M00415)
